Tetrahydrofolate biosynthesis in Arthrobacter crusticola

Class: Cofactor biosynthesis. Proteins placed by automatic annotation (unreviewed entries).

Sub-pathway: 2-amino-4-hydroxy-6-hydroxymethyl-7,8-dihydropteridine diphosphate from 7,8-dihydroneopterin triphosphate
Step 3 of 4: dihydroneopterin aldolase (EC 4.1.2.25). Genes: folB (E2F48_12760, A0A4R5TUF6)
  7,8-dihydroneopterin = 6-hydroxymethyl-7,8-dihydropterin + glycolaldehyde [RHEA:10540]
Step 4 of 4: 2-amino-4-hydroxy-6-hydroxymethyldihydropteridine diphosphokinase (EC 2.7.6.3). Genes: folK (E2F48_12765, A0A4R5TUF8)
  6-hydroxymethyl-7,8-dihydropterin + ATP = (7,8-dihydropterin-6-yl)methyl diphosphate + AMP + H(+) [RHEA:11412]

Sub-pathway: 7,8-dihydrofolate from 2-amino-4-hydroxy-6-hydroxymethyl-7,8-dihydropteridine diphosphate and 4-aminobenzoate
Step 1 of 2: dihydropteroate synthase (EC 2.5.1.15). Genes: folP (E2F48_12755, A0A4R5TUF1)
  (7,8-dihydropterin-6-yl)methyl diphosphate + 4-aminobenzoate = 7,8-dihydropteroate + diphosphate [RHEA:19949]

Not placed at a step:
Other members. Genes: E2F48_10300 (A0A4R5TWT3)
